MapMan bin: Protein modification > phosphorylation > atypical protein kinase (RIO)
Species: Calamus simplicifolius
Database: MapMan bin assignment (PLAZA 5.0)
Identifier: 18.4.21
Parent bin: Protein modification > phosphorylation

Genes assigned to this bin (3):
- CALSI_Maker00000321
- CALSI_Maker00020808
- CALSI_Maker00031223
